L-phenylalanine degradation in Panthera leo

Class: Amino-acid degradation. Proteins placed by automatic annotation (unreviewed entries).

Sub-pathway: acetoacetate and fumarate from L-phenylalanine
Step 1 of 6: phenylalanine 4-monooxygenase (EC 1.14.16.1). Genes: PAH (A0A8C8Y8X7)
  (6R)-L-erythro-5,6,7,8-tetrahydrobiopterin + L-phenylalanine + O2 = (4aS,6R)-4a-hydroxy-L-erythro-5,6,7,8-tetrahydrobiopterin + L-tyrosine [RHEA:20273]
Step 2 of 6: tyrosine transaminase (EC 2.6.1.5); aromatic-amino-acid transaminase (EC 2.6.1.57). Genes: ENSPLOG00000012060.1 (A0A8C8XAC1)
  L-tyrosine + 2-oxoglutarate = 3-(4-hydroxyphenyl)pyruvate + L-glutamate [RHEA:15093]
Step 4 of 6: homogentisate 1,2-dioxygenase (EC 1.13.11.5). Genes: HGD (A0A8C8XFU3)
  homogentisate + O2 = 4-maleylacetoacetate + H(+) [RHEA:15449]
Step 5 of 6: maleylacetoacetate isomerase (EC 5.2.1.2). Genes: GSTZ1 (A0A8C8WJ37)
  4-maleylacetoacetate = 4-fumarylacetoacetate [RHEA:14817]
Step 5 of 6: maleylacetoacetate isomerase (EC 5.2.1.2); glutathione transferase (EC 2.5.1.18). Genes: GSTZ1 (A0A8C8WIG0)
  4-maleylacetoacetate = 4-fumarylacetoacetate [RHEA:14817]
  RX + glutathione = an S-substituted glutathione + a halide anion + H(+) [RHEA:16437]
Step 6 of 6: fumarylacetoacetase (EC 3.7.1.2). Genes: ENSPLOG00000011442.1 (A0A8C8X869)
  4-fumarylacetoacetate + H2O = acetoacetate + fumarate + H(+) [RHEA:10244]
